Glycogen biosynthesis in Caloramator quimbayensis

Class: Glycan biosynthesis. Proteins placed by automatic annotation (unreviewed entries).

Member: glucose-1-phosphate adenylyltransferase (EC 2.7.7.27). Genes: glgC (SAMN05443428_10161, A0A1T4WEC2)
  alpha-D-glucose 1-phosphate + ATP + H(+) = ADP-alpha-D-glucose + diphosphate [RHEA:12120]
Member: starch synthase (EC 2.4.1.21). Genes: glgA (SAMN05443428_10159, A0A1T4WF33), glgA (SAMN05443428_10158, A0A1T4WG35)
  [(1->4)-alpha-D-glucosyl](n) + ADP-alpha-D-glucose = [(1->4)-alpha-D-glucosyl](n+1) + ADP + H(+) [RHEA:18189]
Other members. Genes: glgB (SAMN05443428_10162, A0A1T4WEL0)
